Fatty acid beta-oxidation in Bactrocera dorsalis

Class: Lipid metabolism. Proteins placed by automatic annotation (unreviewed entries).

Member. Genes: LOC105224381 (A0A6I9UY47)
  (3S)-hydroxyhexadecanoyl-CoA + NAD(+) = 3-oxohexadecanoyl-CoA + NADH + H(+) [RHEA:31159]
  (3S)-hydroxydecanoyl-CoA + NAD(+) = 3-oxodecanoyl-CoA + NADH + H(+) [RHEA:31187]
  (3S)-hydroxyhexadecanoyl-CoA = (2E)-hexadecenoyl-CoA + H2O [RHEA:31163]
Other members. Genes: LOC105228914 (A0A6I9V5Z5), LOC105228844 (A0A6I9VAE6), LOC105228282 (A0A6I9VQU8)
